Organism: Acer truncatum
Source: MapMan bin assignment (PLAZA 5.0)

Genes assigned to this bin (6):
Atru.chr1.2156, Atru.chr5.787, Atru.chr1.350, Atru.chr8.2542, Atru.chr9.1574, Atru.chr5.553

MapMan bin: RNA biosynthesis > transcriptional regulation > MYB  transcription factor superfamily > transcription factor (REVEILLE)
Identifier: 15.5.2.4
Parent bin: RNA biosynthesis > transcriptional regulation > MYB  transcription factor superfamily
